One subsystem of EMBL GEMs Salegentibacter echinorum DSM 24579, a genome-scale metabolic model of Salegentibacter echinorum DSM 24579: 4 reactions and 4 genes.
The model file names no subsystems; reactions are grouped by the subsystem or pathway that their identifiers have in BiGG, VMH, KEGG or MetaCyc, so a group may be only a fragment of its pathway.

1. Adenylate kinase (Inorganic triphosphate), EC 2.7.4.3
   AMP + Inorganic triphosphate ⇌ ADP + Diphosphate  (cytosol)
   Genes: WP_072878811.1

2. CMP deaminase, EC 3.5.4.12
   CMP + H+ + H2O → Ammonium + UMP  (cytosol)
   Genes: WP_072877318.1

3. CTP synthase  NH3, EC 6.3.4.2
   ATP + Ammonium + UTP → ADP + CTP + 2 H+ + Phosphate  (cytosol)
   Genes: WP_072876120.1

4. 5-Methylcytosine aminohydrolase, EC 3.5.4.1
   H+ + H2O + 5-Methylcytosine ⇌ Ammonium + Thymine  (cytosol)
   Genes: WP_072877298.1

Genes: WP_072878811.1, WP_072877318.1, WP_072876120.1, WP_072877298.1

Subsystem: Nucleotide Metabolism